Organism: Avicennia marina
Source: MapMan bin assignment (PLAZA 5.0)

Genes assigned to this bin (2):
- MSTRG.21058
- MSTRG.7332

MapMan bin: Photosynthesis > calvin cycle > ribulose-1,5-bisphosphat carboxylase/oxygenase (RuBisCo) activity > RuBisCo regulation > carboxy-D-arabinitol-1-phosphatase (CA1PP)
Identifier: 1.2.1.3.4
Parent bin: Photosynthesis > calvin cycle > ribulose-1,5-bisphosphat carboxylase/oxygenase (RuBisCo) activity > RuBisCo regulation
